Pathway: Amphetamine addiction - Nannospalax galili (Upper Galilee mountains blind mole rat)
KEGG pathway ngi05031
Organism: Nannospalax galili (Upper Galilee mountains blind mole rat) (Eukaryotes > Animals > Mammals > Rodents)
Genes are placed on KEGG's reference pathway by orthology. The organism may not use every step.
Class: Human Diseases > Substance dependence

Amphetamine is a psychostimulant drug that exerts persistent addictive effects. Most addictive drugs increase extracellular concentrations of dopamine (DA) in nucleus accumbens (NAc) and medial prefrontal cortex (mPFC), projection areas of mesocorticolimbic DA neurons and key components of the "brain reward circuit". Amphetamine achieves this elevation in extracellular levels of DA by promoting efflux from synaptic terminals. Acute administration of amphetamine induces phosphorylation of cAMP response element-binding protein (CREB) and expression of a number of immediate early genes (IEGs), such as c-fos. The IEGs is likely to initiate downstream molecular events, which may have important roles in the induction and maintenance of addictive states. Chronic exposure to amphetamine induces a unique transcription factor delta FosB, which plays an essential role in long-term adaptive changes in the brain.

## Interactions and regulation (reference wiring, genes placed by orthology)
  Key: -> activation, -| inhibition, => induced expression, =| repressed expression, --- binding, -+- dissociation, ..> indirect effect, -/- lost interaction, ... state change.
  Dopamine -> Drd1
  Amfetamine (INN) -| Maob/Maoa
  Prkca/Prkcb/Prkcg -> Slc6a3
  Slc6a3 --- Stx1a
  L-Glutamate -> Grin1 group (Grin1, Grin2a, Grin2b, Grin2c, Grin2d, Grin3a, Grin3b); Gria1 group (Gria1, Gria2, Gria3, Gria4)
  Calcium cation --- Calm1 group (Calm1, Calm3, Calm2, Calml4, Calml5, Calml3, Calml6, 103729208 [CALM])
  Calm1 group -> Camk2b group (Camk2b, Camk2g, Camk2d, Camk2a, Camk4)
  Camk2b group -> Creb1 group (Creb1, Atf2, Atf4, Creb3l2, Creb3l3, Creb3, Creb3l1, Creb3l4, Creb5, Atf6b)
  Creb1 group => Pdyn; Arc; Fos
  Amfetamine (INN) -> Th
  Amfetamine (INN) -> Camk2g group (Camk2b, Camk2g, Camk2d, Camk2a)
  Camk2g group -> Slc6a3
  Drd1 -> Gnas/103741466 [GNAS]
  Gnas/103741466 [GNAS] -> Adcy5
  Adcy5 -> 3',5'-Cyclic AMP
  3',5'-Cyclic AMP -> Prkacb/Prkaca
  Prkacb/Prkaca -> Gria1 group; Grin1 group; Cacna1c/Cacna1d (phosphorylation)
  Ppp1r1b -| Ppp1ca/Ppp1cb/Ppp1cc
  Ppp1ca/Ppp1cb/Ppp1cc -| Creb1 group (dephosphorylation)
  Calm1 group -> Ppp3ca group (Ppp3ca, Ppp3cb, Ppp3cc, Ppp3r1, Ppp3r2)
  Creb1 group => Fosb
  Fosb --- Jun; Sirt1; Hdac2/Hdac1
  Fosb =| Fos
  Sirt1 =| Fos
  Hdac2/Hdac1 =| Fos

## Genes
  Maob (103732590): monoamine oxidase B [K00274; EC 1.4.3.4]
  Maoa (103742177): monoamine oxidase A [K00274; EC 1.4.3.4]
  Th (103738985): tyrosine hydroxylase [K00501; EC 1.14.16.2]
  Ddc (103746991): dopa decarboxylase [K01593; EC 4.1.1.28, 4.1.1.105]
  Calm1 (103724616): calmodulin 1 [K02183]
  Calm3 (103724738): calmodulin 3 [K02183]
  Calm2 (103725745): calmodulin 2 [K02183]
  103729208: calmodulin-alpha-like [K02183]
  Calml4 (103736816): calmodulin like 4 [K02183]
  Calml5 (103737133): calmodulin like 5 [K02183]
  Calml3 (103737134): calmodulin like 3 [K02183]
  Calml6 (103749800): calmodulin like 6 [K02183]
  Prkca (103742202): protein kinase C alpha [K02677; EC 2.7.11.13]
  Drd1 (103745410): dopamine receptor D1 [K04144]
  Prkacb (103728095): protein kinase cAMP-activated catalytic subunit beta [K04345; EC 2.7.11.11]
  Prkaca (103751850): protein kinase cAMP-activated catalytic subunit alpha [K04345; EC 2.7.11.11]
  Ppp3ca (103728037): protein phosphatase 3 catalytic subunit alpha [K04348; EC 3.1.3.16]
  Ppp3cb (103736944): protein phosphatase 3 catalytic subunit beta [K04348; EC 3.1.3.16]
  Ppp3cc (103747869): protein phosphatase 3 catalytic subunit gamma [K04348; EC 3.1.3.16]
  Atf4 (103748563): activating transcription factor 4 [K04374]
  Fos (103747342): Fos proto-oncogene, AP-1 transcription factor subunit [K04379]
  Jun (103737138): Jun proto-oncogene, AP-1 transcription factor subunit [K04448]
  Atf2 (103751761): activating transcription factor 2 [K04450]
  Camk2b (103734983): calcium/calmodulin dependent protein kinase II beta [K04515; EC 2.7.11.17]
  Camk2g (103736933): calcium/calmodulin dependent protein kinase II gamma [K04515; EC 2.7.11.17]
  Camk2d (103743264): calcium/calmodulin dependent protein kinase II delta [K04515; EC 2.7.11.17]
  Camk2a (103747079): calcium/calmodulin dependent protein kinase II alpha [K04515; EC 2.7.11.17]
  Stx1a (103746260): syntaxin 1A [K04560]
  103741466: neuroendocrine secretory protein 55 [K04632]
  Gnas (103741475): GNAS complex locus [K04632]
  Cacna1c (103739378): calcium voltage-gated channel subunit alpha1 C [K04850]
  Cacna1d (103749025): calcium voltage-gated channel subunit alpha1 D [K04851]
  Slc6a3 (103749676): solute carrier family 6 (neurotransmitter transporter, dopamine) member 3 [K05036]
  Gria1 (103741511): glutamate ionotropic receptor AMPA type subunit 1 [K05197]
  Gria2 (103751007): glutamate ionotropic receptor AMPA type subunit 2 [K05198]
  Gria3 (103734852): glutamate ionotropic receptor AMPA type subunit 3 [K05199]
  Gria4 (103731319): glutamate ionotropic receptor AMPA type subunit 4 [K05200]
  Grin1 (103732604): glutamate ionotropic receptor NMDA type subunit 1 [K05208]
  Grin2a (103731589): glutamate ionotropic receptor NMDA type subunit 2A [K05209]
  Grin2b (103737584): glutamate ionotropic receptor NMDA type subunit 2B [K05210]
  Grin2c (103732757): glutamate ionotropic receptor NMDA type subunit 2C [K05211]
  Grin2d (103743747): glutamate ionotropic receptor NMDA type subunit 2D [K05212]
  Grin3a (103749106): glutamate ionotropic receptor NMDA type subunit 3A [K05213]
  Grin3b (103737348): glutamate ionotropic receptor NMDA type subunit 3B [K05214]
  Camk4 (103752296): calcium/calmodulin dependent protein kinase IV [K05869; EC 2.7.11.17]
  Creb1 (103744440): cAMP responsive element binding protein 1 [K05870]
  Hdac2 (103733778): histone deacetylase 2 [K06067; EC 3.5.1.98]
  Hdac1 (103745919): histone deacetylase 1 [K06067; EC 3.5.1.98]
  Ppp3r1 (103734750): protein phosphatase 3 regulatory subunit B, alpha [K06268]
  Ppp3r2 (103749104): calcineurin subunit B type 2 [K06268]
  Ppp1ca (103725581): protein phosphatase 1 catalytic subunit alpha [K06269; EC 3.1.3.16]
  Ppp1cb (103730228): protein phosphatase 1 catalytic subunit beta [K06269; EC 3.1.3.16]
  Ppp1cc (103739088): protein phosphatase 1 catalytic subunit gamma [K06269; EC 3.1.3.16]
  Adcy5 (103741989): adenylate cyclase 5 [K08045; EC 4.6.1.1]
  Slc18a2 (103729298): MFS transporter, DHA1 family, solute carrier family 18 (vesicular amine transporter), member A1/2 [K08155]
  Slc18a1 (103747655): MFS transporter, DHA1 family, solute carrier family 18 (vesicular amine transporter), member A1/2 [K08155]
  Fosb (103749193): FosB proto-oncogene, AP-1 transcription factor subunit [K09029]
  Creb5 (103740829): cAMP responsive element binding protein 5 [K09047]
  Creb3l2 (103726130): cAMP responsive element binding protein 3 like 2 [K09048]
  Creb3l3 (103737277): cAMP responsive element binding protein 3 like 3 [K09048]
  Creb3 (103741536): cAMP responsive element binding protein 3 [K09048]
  Creb3l1 (103748795): cAMP responsive element binding protein 3 like 1 [K09048]
  Creb3l4 (103751688): cAMP responsive element binding protein 3 like 4 [K09048]
  Atf6b (103724413): activating transcription factor 6 beta [K09049]
  Sirt1 (103733767): sirtuin 1 [K11411; EC 2.3.1.286]
  Ppp1r1b (103743819): protein phosphatase 1 regulatory inhibitor subunit 1B [K15494]
  Pdyn (103740703): prodynorphin [K15840]
  Arc (103748411): activity-regulated cytoskeleton-associated protein [K15867]
  Prkcb (103746928): protein kinase C beta [K19662; EC 2.7.11.13]
  Prkcg (103729666): protein kinase C gamma [K19663; EC 2.7.11.13]
